One subsystem of EMBL GEMs Nocardia terpenica IFM 0406, a genome-scale metabolic model of Nocardia terpenica IFM 0406: 7 reactions and 11 genes.
The model file names no subsystems; reactions are grouped by the subsystem or pathway that their identifiers have in BiGG, VMH, KEGG or MetaCyc, so a group may be only a fragment of its pathway.

- Mycothiol (reduced) + Bimane -> 2 H+ + Bimane conjugated mycothiol (mtb) in the cytosol. BMNMSHS, no gene assigned.
- ATP + L-Cysteine + 1D-myo-inositol 2-deoxy-D-glucopyranoside -> AMP + 2 H+ + Diphosphate + Cys-1D-myo-inositol 2-deoxy-D-glucopyranoside in the cytosol. Cys-1D-myo-inositol 2-deoxy-D-glucopyranoside synthase, encoded by WP_067588903.1.
- 2 H+ [cytosol] + Menaquinol 8 [cytosol] + 0.5 O2 [cytosol] -> H2O [cytosol] + Menaquinone 8 [cytosol] + 2 H+ [extracellular space]. CYTBD2, encoded by WP_067580909.1 and WP_067580911.1 and WP_067580913.1 and WP_067585182.1.
- Hydrogen peroxide + Methanol -> Formaldehyde + 2 H2O in the cytosol. Peroxidase (multiple substrates) (EC 1.11.1.7), encoded by WP_067586446.1.
- Formaldehyde + H2O + NAD+ -> Formate + 2 H+ + NADH in the cytosol. Aldehyde dehydrogenase  formaldehyde  NAD (EC 1.2.1.46), encoded by WP_067586552.1 or WP_067588717.1 or WP_067589292.1 or WP_067594631.1.
- ATP + CoA + Formate -> AMP + Formyl-CoA + Diphosphate in the cytosol. FORMCOAL, no gene assigned.
- Formyl-CoA + H2O -> CoA + Formate + H+ in the cytosol. Formyl coa hydrolase (EC 3.1.2.10), encoded by WP_067587981.1.

Subsystem: Redox Metabolism